Biotin biosynthesis in Riemerella columbipharyngis

Class: Cofactor biosynthesis. Proteins placed by automatic annotation (unreviewed entries).

Sub-pathway: biotin from 7,8-diaminononanoate
Step 2 of 2: biotin synthase (EC 2.8.1.6). Genes: bioB (SAMN05421544_101162, A0A1G6YH88)
  (4R,5S)-dethiobiotin + (sulfur carrier)-SH + 2 reduced [2Fe-2S]-[ferredoxin] + 2 S-adenosyl-L-methionine = (sulfur carrier)-H + biotin + 2 5'-deoxyadenosine + 2 L-methionine + 2 oxidized [2Fe-2S]-[ferredoxin] [RHEA:22060]
